L-valine biosynthesis in Momordica charantia

Class: Amino-acid biosynthesis. Proteins placed by automatic annotation (unreviewed entries).

Sub-pathway: L-valine from pyruvate
Step 1 of 4: acetolactate synthase (EC 2.2.1.6). Genes: LOC111007182 (A0A6J1C3Y8), LOC111013340 (A0A6J1CPD6)
  2 pyruvate + H(+) = (2S)-2-acetolactate + CO2 [RHEA:25249]
Step 2 of 4: ketol-acid reductoisomerase (NADP(+)) (EC 1.1.1.86); ketol-acid reductoisomerase [NAD(P)(+)] (EC 1.1.1.383). Genes: LOC111016733 (A0A6J1D3T7)
  (2R)-2,3-dihydroxy-3-methylbutanoate + NADP(+) = (2S)-2-acetolactate + NADPH + H(+) [RHEA:22068]
  (2R,3R)-2,3-dihydroxy-3-methylpentanoate + NADP(+) = (S)-2-ethyl-2-hydroxy-3-oxobutanoate + NADPH + H(+) [RHEA:13493]
Step 3 of 4: dihydroxy-acid dehydratase (EC 4.2.1.9). Genes: LOC111016052 (A0A6J1D152)
  (2R)-2,3-dihydroxy-3-methylbutanoate = 3-methyl-2-oxobutanoate + H2O [RHEA:24809]
  (2R,3R)-2,3-dihydroxy-3-methylpentanoate = (S)-3-methyl-2-oxopentanoate + H2O [RHEA:27694]

Not placed at a step:
Other members. Genes: LOC111017604 (A0A6J1D5Y0), LOC111018258 (A0A6J1D9G2)
